KDO(2)-lipid A biosynthesis in Limnohabitans planktonicus II-D5

Class: Glycolipid biosynthesis. Proteins placed by automatic annotation (unreviewed entries).

Other members. Genes: acpP (H663_016195, A0A2T7UAD6)
